A KEGG organism pathway
Organism: Bernardetia litoralis (Prokaryotes > Bacteria > Bacteroidota > Bernardetia)
Projected from a reference pathway through KEGG orthologs, so not all of it need apply to this organism.

## Reactions
Octadecanoyl-[acyl-carrier protein] => Oleoyl-[acyl-carrier protein]. Octadecanoyl-[acyl-carrier protein] + 2 Reduced ferredoxin + Oxygen + 2 H+ <=> Oleoyl-[acyl-carrier protein] + 2 Oxidized ferredoxin + 2 H2O (R03370, EC 1.14.19.2). Catalysed by acyl-[acyl-carrier protein] desaturase: Fleli_0508.

This pathway is Biosynthesis of unsaturated fatty acids - Bernardetia litoralis.
KEGG pathway fli01040
Class: Metabolism > Lipid metabolism
